Protoporphyrin-IX biosynthesis in Paraburkholderia tuberum

Class: Porphyrin-containing compound metabolism. Proteins placed by automatic annotation (unreviewed entries).

Sub-pathway: 5-aminolevulinate from L-glutamyl-tRNA(Glu)
Step 1 of 2: glutamyl-tRNA reductase (EC 1.2.1.70). Genes: hemA (SAMN05445850_1206, A0A1H1CDK7)
  (S)-4-amino-5-oxopentanoate + tRNA(Glu) + NADP(+) = L-glutamyl-tRNA(Glu) + NADPH + H(+) [RHEA:12344]
Step 2 of 2: glutamate-1-semialdehyde 2,1-aminomutase (EC 5.4.3.8). Genes: hemL (SAMN05445850_0722, A0A1H1B4D9)
  (S)-4-amino-5-oxopentanoate = 5-aminolevulinate [RHEA:14265]

Sub-pathway: coproporphyrinogen-III from 5-aminolevulinate
Step 1 of 4: porphobilinogen synthase (EC 4.2.1.24). Genes: SAMN05445850_1297 (A0A1H1CME2)
  2 5-aminolevulinate = porphobilinogen + 2 H2O + H(+) [RHEA:24064]
Step 2 of 4: hydroxymethylbilane synthase (EC 2.5.1.61). Genes: hemC (SAMN05445850_2391, A0A1H1FEH0)
  4 porphobilinogen + H2O = hydroxymethylbilane + 4 NH4(+) [RHEA:13185]
Step 4 of 4: uroporphyrinogen decarboxylase (EC 4.1.1.37). Genes: hemE (SAMN05445850_1540, A0A1H1D791)
  uroporphyrinogen III + 4 H(+) = coproporphyrinogen III + 4 CO2 [RHEA:19865]

Sub-pathway: protoporphyrinogen-IX from coproporphyrinogen-III (AdoMet route)
Step 1 of 1: coproporphyrinogen dehydrogenase (EC 1.3.98.3). Genes: SAMN05445850_0752 (A0A1H1B793)
  coproporphyrinogen III + 2 S-adenosyl-L-methionine = protoporphyrinogen IX + 2 5'-deoxyadenosine + 2 L-methionine + 2 CO2 [RHEA:15425]

Sub-pathway: protoporphyrinogen-IX from coproporphyrinogen-III (O2 route)
Step 1 of 1: coproporphyrinogen oxidase (EC 1.3.3.3). Genes: hemF (SAMN05445850_2560, A0A1H1FTU6)
  coproporphyrinogen III + O2 + 2 H(+) = protoporphyrinogen IX + 2 CO2 + 2 H2O [RHEA:18257]

Sub-pathway: protoporphyrin-IX from protoporphyrinogen-IX
Step 1 of 1. Genes: SAMN05445850_1035 (A0A1H1BYW7)
  protoporphyrinogen IX + 3 A = protoporphyrin IX + 3 AH2 [RHEA:62000]

Not placed at a step:
Other members. Genes: SAMN05445850_4959 (A0A1H1JIV6)
